EMBL GEMs Polaribacter haliotis RA4 7: Amino acids and related molecules
Organism: Polaribacter haliotis RA4 7
9 reactions and 5 genes.
The model file names no subsystems; reactions are grouped by the subsystem or pathway that their identifiers have in BiGG, VMH, KEGG or MetaCyc, so a group may be only a fragment of its pathway.

- L-Glutamine + 5-[(5-phospho-1-deoxyribulos-1-ylamino)methylideneamino]-1-(5-phosphoribosyl)imidazole-4-carboxamide → 5-Amino-1-(5-Phospho-D-ribosyl)imidazole-4-carboxamide + D-erythro-1-(Imidazol-4-yl)glycerol 3-phosphate + L-Glutamate + 2 H+ in the cytosol. Imidazole glycerol 3 phosphate synthase (EC 2.4.2.-, 4.1.3.-, 4.3.2.), encoded by WP_088353464.1.
- N2-Acetyl-L-ornithine + L-Glutamate ⇌ N-Acetyl-L-glutamate + L Ornithine in the cytosol. Ornithine transacetylase (EC 2.3.1.35), no gene assigned.
- Carbamoyl phosphate + L Ornithine ⇌ L-Citrulline + H+ + Phosphate in the cytosol. Ornithine carbamoyltransferase (EC 2.1.3.3), encoded by WP_088353706.1.
- H2O + 4-Imidazolone-5-propanoate → N-Formimidoyl-L-glutamate in the cytosol. Imidazolonepropionase (EC 3.5.2, 3.5.2.7), encoded by WP_088354419.1.
- CoA + NAD+ + S Methylmalonate semialdehyde → CO2 + NADH + Propanoyl-CoA in the cytosol. Methylmalonate semialdehyde dehydrogenase  acylating, no gene assigned.
- O-Succinyl-L-homoserine + Methanethiol → H+ + L-Methionine + Succinate in the cytosol. O succinylhomoserine lyase  methanethiol (EC 4.2.99.9), no gene assigned.
- Hydrogen peroxide + L-Methionine → H2O + L Methionine S oxide in the cytosol. L methionine S oxide reductase  H2O2, encoded by WP_088353833.1.
- Reduced thioredoxin + L Methionine S oxide → H2O + L-Methionine + Oxidized thioredoxin in the cytosol. L methionine S oxide reductase  trdrd (EC 1.8.4.13, 1.8.4.14), encoded by WP_088353833.1.
- L-Cysteine + H2O → H+ + Hydrogen sulfide + Ammonium + Pyruvate in the cytosol. Tryptophanase  L cysteine (EC 4.4.1.1, 4.4.1.28, 4.4.1.8), encoded by WP_088353899.1.